Pathway: Porphyrin metabolism - Geitlerinema sp. PCC 7407
KEGG pathway gei00860
Organism: Geitlerinema sp. PCC 7407 (Prokaryotes > Bacteria > Cyanobacteriota > Geitlerinema)
Derived from the reference map by orthology, which does not show that the pathway is active here.
Only part of this genome's gene assignments is listed here.
Class: Metabolism > Metabolism of cofactors and vitamins

[Reactions]
* Uroporphyrinogen III => Precorrin 2. 2 S-Adenosyl-L-methionine + Uroporphyrinogen III <=> 2 S-Adenosyl-L-homocysteine + Precorrin 2 (R03194, EC 2.1.1.107). Catalysed by uroporphyrinogen III methyltransferase / synthase: GEI7407_0064.
* Cobalt-dihydro-precorrin 6 => Cobalt-precorrin 7. Cobalt-dihydro-precorrin 6 + S-Adenosyl-L-methionine <=> Cobalt-precorrin 7 + S-Adenosyl-L-homocysteine + CO2 (R07774, EC 2.1.1.196). Catalysed by cobalt-precorrin-6B (C15)-methyltransferase: GEI7407_2462.
* Hydrogenobyrinate a,c diamide => Cob(II)yrinate a,c diamide. Hydrogenobyrinate a,c diamide + Cobalt ion + ATP + H2O <=> Cob(II)yrinate a,c diamide + Orthophosphate + ADP + H+ (R05227, EC 6.6.1.2). Catalysed by cobaltochelatase CobN: GEI7407_2394.
* L-Glutamate => L-Glutamyl-tRNA(Glu). tRNA(Glu) + L-Glutamate + ATP <=> L-Glutamyl-tRNA(Glu) + Diphosphate + AMP (R05578, EC 6.1.1.17). Catalysed by glutamyl-tRNA synthetase: GEI7407_0842.
* (S)-4-Amino-5-oxopentanoate => 5-Aminolevulinate. 5-Aminolevulinate <=> (S)-4-Amino-5-oxopentanoate (R02272, EC 5.4.3.8). Catalysed by glutamate-1-semialdehyde 2,1-aminomutase: GEI7407_1626.
* Hydroxymethylbilane => Uroporphyrinogen III. Hydroxymethylbilane <=> Uroporphyrinogen III + H2O (R03165, EC 4.2.1.75). Catalysed by uroporphyrinogen III methyltransferase / synthase: GEI7407_0064.
* Coproporphyrinogen III => Protoporphyrinogen IX. Coproporphyrinogen III + 2 S-Adenosyl-L-methionine <=> Protoporphyrinogen IX + 2 CO2 + 2 L-Methionine + 2 5'-Deoxyadenosine (R06895, EC 1.3.98.3). Catalysed by oxygen-independent coproporphyrinogen III oxidase: GEI7407_1974.
* Heme => Heme O. Heme + H2O + trans,trans-Farnesyl diphosphate <=> Heme O + Diphosphate (R07411, EC 2.5.1.141). Catalysed by heme o synthase: GEI7407_0255.
* Heme O => Heme A. Heme O + H2O + 2 Acceptor <=> Heme A + 2 Reduced acceptor (R07412, EC 1.17.99.9). Catalysed by heme a synthase: GEI7407_0254.

[Modules complete in this genome]
* Heme biosynthesis, plants and bacteria, glutamate => heme (M00121)
